Protoporphyrin-IX biosynthesis in Malus domestica

Class: Porphyrin-containing compound metabolism. Proteins placed by automatic annotation (unreviewed entries).

Sub-pathway: 5-aminolevulinate from L-glutamyl-tRNA(Glu)
Step 1 of 2: glutamyl-tRNA reductase (EC 1.2.1.70). Genes: DVH24_016652 (A0A498HSW2), DVH24_002511 (A0A498IVJ8), DVH24_033443 (A0A498JCM2)
  (S)-4-amino-5-oxopentanoate + tRNA(Glu) + NADP(+) = L-glutamyl-tRNA(Glu) + NADPH + H(+) [RHEA:12344]
Step 2 of 2: glutamate-1-semialdehyde 2,1-aminomutase (EC 5.4.3.8). Genes: DVH24_039836 (A0A498I716), DVH24_008486 (A0A498JLR1)
  (S)-4-amino-5-oxopentanoate = 5-aminolevulinate [RHEA:14265]

Sub-pathway: coproporphyrinogen-III from 5-aminolevulinate
Step 1 of 4: porphobilinogen synthase (EC 4.2.1.24). Genes: DVH24_042789 (A0A498I176), DVH24_006901 (A0A498J6Z1)
  2 5-aminolevulinate = porphobilinogen + 2 H2O + H(+) [RHEA:24064]
Step 3 of 4: uroporphyrinogen-III synthase (EC 4.2.1.75). Genes: DVH24_001888 (A0A498I579), DVH24_020779 (A0A498J9D0)
  hydroxymethylbilane = uroporphyrinogen III + H2O [RHEA:18965]
Step 4 of 4: uroporphyrinogen decarboxylase (EC 4.1.1.37). Genes: DVH24_026906 (A0A498IPM6), DVH24_024413 (A0A498JFW6), DVH24_003031 (A0A498KBP3), DVH24_022875 (A0A498KNM8), A0A4Y6GND1
  uroporphyrinogen III + 4 H(+) = coproporphyrinogen III + 4 CO2 [RHEA:19865]

Sub-pathway: protoporphyrinogen-IX from coproporphyrinogen-III (O2 route)
Step 1 of 1: coproporphyrinogen oxidase (EC 1.3.3.3). Genes: DVH24_027914 (A0A498HEL8), DVH24_032617 (A0A498J446)
  coproporphyrinogen III + O2 + 2 H(+) = protoporphyrinogen IX + 2 CO2 + 2 H2O [RHEA:18257]

Sub-pathway: protoporphyrin-IX from protoporphyrinogen-IX
Step 1 of 1: protoporphyrinogen oxidase (EC 1.3.3.4). Genes: DVH24_037382 (A0A498HDS1), DVH24_035569 (A0A498J7M9), A0A4Y6GN86
  protoporphyrinogen IX + 3 O2 = protoporphyrin IX + 3 H2O2 [RHEA:25576]

Not placed at a step:
Other members. Genes: DVH24_007710 (A0A498HJF6), DVH24_012418 (A0A498HR21), DVH24_029021 (A0A498HU56), DVH24_040200 (A0A498ID18)
